Phosphatidylglycerol biosynthesis in Kangiella sediminilitoris

Class: Phospholipid metabolism. Proteins placed by automatic annotation (unreviewed entries).

Sub-pathway: phosphatidylglycerol from CDP-diacylglycerol
Step 2 of 2: phosphatidylglycerophosphatase (EC 3.1.3.27). Genes: KS2013_1945 (A0A1B3BCV3)
  a 1,2-diacyl-sn-glycero-3-phospho-(1'-sn-glycero-3'-phosphate) + H2O = a 1,2-diacyl-sn-glycero-3-phospho-(1'-sn-glycerol) + phosphate [RHEA:33751]
